Organism: Malus domestica
Source: MapMan bin assignment (PLAZA 5.0)

Genes assigned to this bin (2):
- MD00G1031700
- MD11G1180900

MapMan bin: RNA processing > mRNA silencing > miRNA pathway > DCL1-HYL1 miRNA biogenesis complex > component SERRATE
Identifier: 16.9.2.1.3
Parent bin: RNA processing > mRNA silencing > miRNA pathway > DCL1-HYL1 miRNA biogenesis complex
